# Protein homeostasis > ubiquitin-proteasome system > ubiquitin-fold protein conjugation > ubiquitin conjugation (ubiquitylation)

Organism: Petunia axillaris
Source: MapMan bin assignment (PLAZA 5.0)

Protein homeostasis > ubiquitin-proteasome system > ubiquitin-fold protein conjugation > ubiquitin conjugation (ubiquitylation) > ubiquitin-activating E1 protein (UBA) (3):
Peaxi162Scf00053g02116, Peaxi162Scf00709g00320, Peaxi162Scf01132g00351

Protein homeostasis > ubiquitin-proteasome system > ubiquitin-fold protein conjugation > ubiquitin conjugation (ubiquitylation) > ubiquitin-conjugating E2 protein (UBC) (17):
Peaxi162Scf00017g00816, Peaxi162Scf00207g01547, Peaxi162Scf00429g00126, Peaxi162Scf00153g01027, Peaxi162Scf00038g02337, Peaxi162Scf00129g00435, Peaxi162Scf00496g00814, Peaxi162Scf00451g00931, Peaxi162Scf00074g02040, Peaxi162Scf00084g01017, Peaxi162Scf00069g02139, Peaxi162Scf00189g00917, Peaxi162Scf00020g00088, Peaxi162Scf00027g00213, Peaxi162Scf00008g02524, Peaxi162Scf00013g00134, Peaxi162Scf01064g00237

Protein homeostasis > ubiquitin-proteasome system > ubiquitin-fold protein conjugation > ubiquitin conjugation (ubiquitylation) > ubiquitin-ligase E3 activities (275):
Peaxi162Scf00000g02711, Peaxi162Scf00000g04012, Peaxi162Scf00003g00459, Peaxi162Scf00004g00118, Peaxi162Scf00005g04714, Peaxi162Scf00008g00117, Peaxi162Scf00008g00611, Peaxi162Scf00009g01815, Peaxi162Scf00010g00362, Peaxi162Scf00010g00374, Peaxi162Scf00012g00231, Peaxi162Scf00013g00341, Peaxi162Scf00016g00202, Peaxi162Scf00016g00353, Peaxi162Scf00016g01129, Peaxi162Scf00017g00238, Peaxi162Scf00017g00256, Peaxi162Scf00017g00272, Peaxi162Scf00017g02226, Peaxi162Scf00018g00311, Peaxi162Scf00019g00142, Peaxi162Scf00021g00626, Peaxi162Scf00021g01017, Peaxi162Scf00023g01330, Peaxi162Scf00024g00251,
Peaxi162Scf00025g00166, Peaxi162Scf00025g00171, Peaxi162Scf00025g01815, Peaxi162Scf00027g00271, Peaxi162Scf00029g02618, Peaxi162Scf00037g00003, Peaxi162Scf00037g00122, Peaxi162Scf00037g01221, Peaxi162Scf00042g02521, Peaxi162Scf00045g00110, Peaxi162Scf00045g00139, Peaxi162Scf00050g00207, Peaxi162Scf00054g00098, Peaxi162Scf00054g01110, Peaxi162Scf00054g02212, Peaxi162Scf00058g02710, Peaxi162Scf00061g00093, Peaxi162Scf00062g00922, Peaxi162Scf00062g01914, Peaxi162Scf00064g00139, Peaxi162Scf00064g00331, Peaxi162Scf00065g00131, Peaxi162Scf00069g01319, Peaxi162Scf00070g00319, Peaxi162Scf00071g00074,
Peaxi162Scf00071g00544, Peaxi162Scf00071g10138, Peaxi162Scf00072g00054, Peaxi162Scf00074g00201, Peaxi162Scf00074g00527, Peaxi162Scf00075g01419, Peaxi162Scf00078g01140, Peaxi162Scf00088g00063, Peaxi162Scf00089g00119, Peaxi162Scf00089g00717, Peaxi162Scf00095g00415, Peaxi162Scf00097g00062, Peaxi162Scf00098g00072, Peaxi162Scf00100g00714, Peaxi162Scf00100g00715, Peaxi162Scf00102g00169, Peaxi162Scf00102g00519, Peaxi162Scf00104g01920, Peaxi162Scf00105g01433, Peaxi162Scf00111g00826, Peaxi162Scf00112g00072, Peaxi162Scf00117g00114, Peaxi162Scf00119g01526, Peaxi162Scf00122g00032, Peaxi162Scf00126g01514,
Peaxi162Scf00128g00722, Peaxi162Scf00128g00726, Peaxi162Scf00128g01043, Peaxi162Scf00129g00084, Peaxi162Scf00129g00092, Peaxi162Scf00132g00026, Peaxi162Scf00134g00061, Peaxi162Scf00135g00123, Peaxi162Scf00138g00610, Peaxi162Scf00139g00031, Peaxi162Scf00139g00051, Peaxi162Scf00139g00125, Peaxi162Scf00145g00144, Peaxi162Scf00149g01111, Peaxi162Scf00152g00012, Peaxi162Scf00153g01319, Peaxi162Scf00160g00117, Peaxi162Scf00160g01124, Peaxi162Scf00161g01639, Peaxi162Scf00165g01517, Peaxi162Scf00166g00072, Peaxi162Scf00168g00920, Peaxi162Scf00171g00243, Peaxi162Scf00177g00417, Peaxi162Scf00177g01120,
Peaxi162Scf00179g00543, Peaxi162Scf00182g00009, Peaxi162Scf00182g00112, Peaxi162Scf00183g00021, Peaxi162Scf00184g00126, Peaxi162Scf00185g00042, Peaxi162Scf00186g00122, Peaxi162Scf00188g00924, Peaxi162Scf00196g01023, Peaxi162Scf00205g00619, Peaxi162Scf00206g00078, Peaxi162Scf00206g00079, Peaxi162Scf00206g00106, Peaxi162Scf00207g00067, Peaxi162Scf00207g01514, Peaxi162Scf00218g01216, Peaxi162Scf00222g00058, Peaxi162Scf00222g00823, Peaxi162Scf00232g00026, Peaxi162Scf00236g00023, Peaxi162Scf00236g00042, Peaxi162Scf00237g00125, Peaxi162Scf00237g01219, Peaxi162Scf00244g00067, Peaxi162Scf00249g01220,
Peaxi162Scf00251g00053, Peaxi162Scf00253g00517, Peaxi162Scf00253g01410, Peaxi162Scf00256g00712, Peaxi162Scf00263g00104, Peaxi162Scf00270g00822, Peaxi162Scf00273g00041, Peaxi162Scf00273g00091, Peaxi162Scf00273g00320, Peaxi162Scf00273g00512, Peaxi162Scf00274g00446, Peaxi162Scf00274g00627, Peaxi162Scf00275g00003, Peaxi162Scf00285g00718, Peaxi162Scf00288g00818, Peaxi162Scf00296g00116, Peaxi162Scf00297g00082, Peaxi162Scf00299g00919, Peaxi162Scf00304g00053, Peaxi162Scf00309g00334, Peaxi162Scf00311g00116, Peaxi162Scf00314g00013, Peaxi162Scf00314g00087, Peaxi162Scf00321g00514, Peaxi162Scf00328g00120,
Peaxi162Scf00334g00028, Peaxi162Scf00337g00062, Peaxi162Scf00337g00817, Peaxi162Scf00338g00001, Peaxi162Scf00340g00025, Peaxi162Scf00345g00098, Peaxi162Scf00345g00101, Peaxi162Scf00346g00111, Peaxi162Scf00349g00043, Peaxi162Scf00351g00613, Peaxi162Scf00362g00716, Peaxi162Scf00362g00725, Peaxi162Scf00362g00925, Peaxi162Scf00366g00041, Peaxi162Scf00368g00015, Peaxi162Scf00375g00416, Peaxi162Scf00389g00082, Peaxi162Scf00406g00008, Peaxi162Scf00420g00133, Peaxi162Scf00421g00124, Peaxi162Scf00423g00729, Peaxi162Scf00428g00418, Peaxi162Scf00431g00076, Peaxi162Scf00439g00037, Peaxi162Scf00440g00015,
Peaxi162Scf00441g00057, Peaxi162Scf00449g00818, Peaxi162Scf00450g00025, Peaxi162Scf00450g00026, Peaxi162Scf00450g00116, Peaxi162Scf00450g00123, Peaxi162Scf00451g00713, Peaxi162Scf00457g00052, Peaxi162Scf00459g00839, Peaxi162Scf00468g00023, Peaxi162Scf00480g00032, Peaxi162Scf00485g01323, Peaxi162Scf00488g00924, Peaxi162Scf00496g00014, Peaxi162Scf00500g00219, Peaxi162Scf00503g00314, Peaxi162Scf00519g00034, Peaxi162Scf00525g00818, Peaxi162Scf00535g00003, Peaxi162Scf00539g00023, Peaxi162Scf00546g00421, Peaxi162Scf00564g00518, Peaxi162Scf00569g00032, Peaxi162Scf00569g00315, Peaxi162Scf00582g00085,
Peaxi162Scf00585g00061, Peaxi162Scf00592g00013, Peaxi162Scf00618g00330, Peaxi162Scf00623g00313, Peaxi162Scf00665g00111, Peaxi162Scf00679g00318, Peaxi162Scf00679g00323, Peaxi162Scf00680g00115, Peaxi162Scf00681g00022, Peaxi162Scf00683g00346, Peaxi162Scf00689g00417, Peaxi162Scf00690g00031, Peaxi162Scf00691g00017, Peaxi162Scf00695g00516, Peaxi162Scf00700g00630, Peaxi162Scf00716g00110, Peaxi162Scf00718g00012, Peaxi162Scf00732g00009, Peaxi162Scf00732g00425, Peaxi162Scf00736g00046, Peaxi162Scf00739g00034, Peaxi162Scf00740g00017, Peaxi162Scf00740g00335, Peaxi162Scf00751g00005, Peaxi162Scf00767g00016,
Peaxi162Scf00783g00337, Peaxi162Scf00786g00013, Peaxi162Scf00786g00329, Peaxi162Scf00803g00315, Peaxi162Scf00818g00319, Peaxi162Scf00832g00326, Peaxi162Scf00832g10019, Peaxi162Scf00856g00327, Peaxi162Scf00878g00012, Peaxi162Scf00891g00221, Peaxi162Scf00910g00211, Peaxi162Scf00911g00316, Peaxi162Scf00915g00121, Peaxi162Scf00915g00247, Peaxi162Scf00937g00331, Peaxi162Scf00941g00006, Peaxi162Scf00947g00211, Peaxi162Scf00959g00414, Peaxi162Scf00968g00210, Peaxi162Scf00969g00001, Peaxi162Scf00990g00013, Peaxi162Scf01027g00023, Peaxi162Scf01055g00214, Peaxi162Scf01067g00023, Peaxi162Scf01074g00126,
Peaxi162Scf01097g00415, Peaxi162Scf01110g00023, Peaxi162Scf01112g00136, Peaxi162Scf01125g00023, Peaxi162Scf01125g00111, Peaxi162Scf01127g00032, Peaxi162Scf01133g00024, Peaxi162Scf01184g00001, Peaxi162Scf01234g00005, Peaxi162Scf01256g00225, Peaxi162Scf01265g00121, Peaxi162Scf01265g00122, Peaxi162Scf01265g00123, Peaxi162Scf01279g00015, Peaxi162Scf01280g00017, Peaxi162Scf01294g00329, Peaxi162Scf01337g00023, Peaxi162Scf01340g00024, Peaxi162Scf01343g10012, Peaxi162Scf01415g00030, Peaxi162Scf01473g00127, Peaxi162Scf01569g00002, Peaxi162Scf01636g00023, Peaxi162Scf02754g00013, Peaxi162Scf52371g00001

Protein homeostasis > ubiquitin-proteasome system > ubiquitin-fold protein conjugation > ubiquitin conjugation (ubiquitylation) > polyubiquitination (12):
Peaxi162Scf00015g00147, Peaxi162Scf00036g00016, Peaxi162Scf00089g00119, Peaxi162Scf00117g00114, Peaxi162Scf00224g00717, Peaxi162Scf00337g00916, Peaxi162Scf00376g00822, Peaxi162Scf00419g00111, Peaxi162Scf00420g00133, Peaxi162Scf00423g00729, Peaxi162Scf00760g00129, Peaxi162Scf01662g00008

Protein homeostasis > ubiquitin-proteasome system > ubiquitin-fold protein conjugation > ubiquitin conjugation (ubiquitylation) > ubiquitin receptor regulatory protein (DA1) (7):
Peaxi162Scf00164g01524, Peaxi162Scf00001g00142, Peaxi162Scf00001g00141, Peaxi162Scf00658g00213, Peaxi162Scf00535g00320, Peaxi162Scf00611g00326, Peaxi162Scf02754g00118

Identifier: 19.2.2.1
Parent bin: Protein homeostasis > ubiquitin-proteasome system > ubiquitin-fold protein conjugation
Child terms with annotated genes: Protein homeostasis > ubiquitin-proteasome system > ubiquitin-fold protein conjugation > ubiquitin conjugation (ubiquitylation) > ubiquitin-activating E1 protein (UBA) (3); Protein homeostasis > ubiquitin-proteasome system > ubiquitin-fold protein conjugation > ubiquitin conjugation (ubiquitylation) > ubiquitin-conjugating E2 protein (UBC) (17); Protein homeostasis > ubiquitin-proteasome system > ubiquitin-fold protein conjugation > ubiquitin conjugation (ubiquitylation) > ubiquitin-ligase E3 activities (275); Protein homeostasis > ubiquitin-proteasome system > ubiquitin-fold protein conjugation > ubiquitin conjugation (ubiquitylation) > polyubiquitination (12); Protein homeostasis > ubiquitin-proteasome system > ubiquitin-fold protein conjugation > ubiquitin conjugation (ubiquitylation) > ubiquitin receptor regulatory protein (DA1) (7)
